Ubiquinone biosynthesis in Actibacterium atlanticum

Class: Cofactor biosynthesis. Proteins placed by automatic annotation (unreviewed entries).

Member: 4-hydroxybenzoate polyprenyltransferase (EC 2.5.1.39). Genes: ubiA (ATO10_15395, A0A058ZHW7)
  all-trans-octaprenyl diphosphate + 4-hydroxybenzoate = 4-hydroxy-3-(all-trans-octaprenyl)benzoate + diphosphate [RHEA:27782]
Member: 2-methoxy-6-polyprenyl-1,4-benzoquinol methylase (EC 2.1.1.201); demethylmenaquinone methyltransferase (EC 2.1.1.163). Genes: ubiE (ATO10_06536, A0A058ZLY7)
  a 2-methoxy-6-(all-trans-polyprenyl)benzene-1,4-diol + S-adenosyl-L-methionine = a 5-methoxy-2-methyl-3-(all-trans-polyprenyl)benzene-1,4-diol + S-adenosyl-L-homocysteine + H(+) [RHEA:28286]
  a 2-demethylmenaquinol + S-adenosyl-L-methionine = a menaquinol + S-adenosyl-L-homocysteine + H(+) [RHEA:42640]
Member: 3-demethylubiquinol 3-O-methyltransferase (EC 2.1.1.64); 2-polyprenyl-6-hydroxyphenol methylase (EC 2.1.1.222). Genes: ubiG (ATO10_06131, A0A058ZMS7)
  a 3-demethylubiquinol + S-adenosyl-L-methionine = a ubiquinol + S-adenosyl-L-homocysteine + H(+) [RHEA:44380]
  a 3-(all-trans-polyprenyl)benzene-1,2-diol + S-adenosyl-L-methionine = a 2-methoxy-6-(all-trans-polyprenyl)phenol + S-adenosyl-L-homocysteine + H(+) [RHEA:31411]
Other members. Genes: ATO10_08437 (A0A058ZLA9), ATO10_06531 (A0A058ZN17), ATO10_00985 (A0A058ZQ62)
